Organism: Bos taurus

Inferred computationally, by protein orthology, from the curated human pathway; names of forms and residue numbers follow that pathway's proteins.

Steps in order:

(1) AKR1B1 reduces Glc to D-sorbitol
Glc + NADPH + H+ → D-sorbitol + NADP+
Location: cytosol
Enzyme or catalyst: AKR1B1, aldose reductase (NADPH) activity (EC 1.1.1.21)
Where:
  Glc = D-glucopyranose
  D-sorbitol = D-glucitol
PMID: 14401390, 8281941, 1420136, 18220710, 2112546, 15272156
Followed by: step 2

(2) SORD oxidizes D-sorbitol to Fru
D-sorbitol + NAD → keto-D-Fru + H+ + NADH
Location: cytosol
Enzyme or catalyst: SORD tetramer, L-iditol 2-dehydrogenase (NAD+) activity (EC 1.1.1.14)
Where:
  keto-D-Fru = keto-D-fructose
  SORD tetramer = complex of 4 SORD:Zn2+
  SORD:Zn2+ = complex of SORD, Zn2+
PMID: 6870831, 2691249, 14401391, 12962626

Members (2): AKR1B1, SORD

Name of the pathway: Fructose biosynthesis
Reactome R-BTA-5652227; GO: fructose biosynthetic process (GO:0046370)

Part of: Fructose metabolism

PMID: 14401391, 18220710, 16278369